Cfap184
Organism: Rattus norvegicus (translated from human by orthology)
Evidence: text mining, prediction, high-throughput screens or automatic expansion of pathway diagrams; not curated as such by hand
Identifier: D3Z9F2

Text-mined or predicted regulation:
Transcription factors without a cited paper, each regulates transcription of Cfap184: A0A8I5ZMQ8, Egr1, Foxa1, Hnf4a, Tfap2c [PAZAR, DoRothEA confidence D]